# Phospholipase D signaling pathway - Vicugna pacos (alpaca)
KEGG pathway vpc04072
Organism: Vicugna pacos (alpaca) (Eukaryotes > Animals > Mammals > Artiodactyla)
Derived from the reference map by orthology, which does not show that the pathway is active here.
Class: Environmental Information Processing > Signal transduction

Phospholipase D (PLD) is an essential enzyme responsible for the production of the lipid second messenger phosphatidic acid (PA), which is involved in fundamental cellular processes, including membrane trafficking, actin cytoskeleton remodeling, cell proliferation and cell survival. PLD activity can be stimulated by a large number of cell surface receptors and is elaborately regulated by intracellular factors, including protein kinase C isoforms, small GTPases of the ARF, Rho and Ras families and the phosphoinositide, phosphatidylinositol 4,5-bisphosphate (PIP2). The PLD-produced PA activates signaling proteins and acts as a node within the membrane to which signaling proteins translocate. Several signaling proteins, including Raf-1 and mTOR, directly bind PA to mediate translocation or activation, respectively.

[Interactions and regulation (reference wiring, genes placed by orthology)]
- EGF activates EGFR group (EGFR, PDGFRA, PDGFRB, KIT, INSR).
- EGFR group activates GRB2, SHC1 group (SHC1, SHC2, SHC3, SHC4), GAB1/GAB2, PTPN11/102539029 [PTPN11] and PIK3CD group (PIK3CD, PIK3CB, PIK3CA, PIK3R1, PIK3R3, PIK3R2).
- SHC1 group activates SOS2/SOS1.
- SOS2/SOS1 activates HRAS group (HRAS, KRAS, NRAS, MRAS, RRAS, RRAS2).
- HRAS group activates RALGDS.
- RALGDS activates RALA/RALB.
- RALA/RALB activates PLD2/PLD1.
- PLD2/PLD1 activates Phosphatidate.
- Phosphatidate activates MTOR, SPHK2/SPHK1, RAF1 and PIP5K1A/PIP5K1B/PIP5K1C.
- RAF1 activates MAP2K1/MAP2K2 by phosphorylation.
- MAP2K1/MAP2K2 activates MAPK1/MAPK3 by phosphorylation.
- SPHK2/SPHK1 activates Sphingosine 1-phosphate.
- PIP5K1A/PIP5K1B/PIP5K1C activates 1-Phosphatidyl-D-myo-inositol 4,5-bisphosphate.
- 1-Phosphatidyl-D-myo-inositol 4,5-bisphosphate activates PLD2/PLD1.
- GRB2 activates SOS2/SOS1.
- PTPN11/102539029 [PTPN11] activates SOS2/SOS1.
- GAB1/GAB2 activates SOS2/SOS1.
- PIK3CD group activates Phosphatidylinositol-3,4,5-trisphosphate.
- Phosphatidylinositol-3,4,5-trisphosphate activates AKT1/AKT3/AKT2, ARF1/ARF6/102526853 [ARF1_2] and RHOA.
- AKT1/AKT3/AKT2 inhibits TSC1/TSC2 by phosphorylation.
- TSC1/TSC2 inhibits RHEB.
- RHEB activates MTOR.
- RHOA activates PLD2/PLD1.
- ARF1/ARF6/102526853 [ARF1_2] activates PLD2/PLD1.
- PDGFA group (PDGFA, PDGFB, PDGFD, PDGFC) activates EGFR group.
- KITLG activates EGFR group.
- INS activates EGFR group.
- PLCG1/PLCG2 activates D-myo-Inositol 1,4,5-trisphosphate and Diacylglycerol.
- Diacylglycerol activates PRKCA.
- PRKCA activates PLD2/PLD1.
- F2 activates AGTR1 group (AGTR1, F2R, GRM1, GRM2, GRM3, GRM4, GRM5, GRM6, GRM7, GRM8, AVPR1A, AVPR1B, AVPR2, LPAR1, LPAR2, LPAR3, LPAR4, LPAR5, LPAR6, PTGFR, CXCR2).
- AGTR1 group indirectly activates PLCB1 group (PLCB1, PLCB4, PLCB2, PLCB3).
- AGTR1 group activates GNA12, GNA13 and GNAS/102533381 [GNAS].
- GNA12 activates PTK2B.
- PTK2B activates RHOA.
- PLCB1 group activates Diacylglycerol.
- GNAS/102533381 [GNAS] activates ADCY1 group (ADCY1, ADCY2, ADCY3, ADCY4, ADCY5, ADCY6, ADCY7, ADCY8, ADCY9).
- ADCY1 group activates 3',5'-Cyclic AMP.
- 3',5'-Cyclic AMP activates RAPGEF3/RAPGEF4.
- RAPGEF3/RAPGEF4 activates RRAS/RRAS2.
- RRAS/RRAS2 activates PLD2/PLD1.
- GNA13 activates PIK3CG/PIK3R6/PIK3R5.
- PIK3CG/PIK3R6/PIK3R5 activates Phosphatidylinositol-3,4,5-trisphosphate.
- Phosphatidylinositol-3,4,5-trisphosphate activates CYTH2 group (CYTH2, CYTH3, CYTH4, CYTH1).
- CYTH2 group activates ARF1/102526853 [ARF1_2].
- ARF1/102526853 [ARF1_2] activates PLD2/PLD1.
- AGT activates AGTR1 group.
- FCER1A/MS4A2/FCER1G activates FYN and SYK.
- FYN activates GAB2 by phosphorylation.
- GAB2 activates PIK3CD group.
- SYK activates GAB2 by phosphorylation.
- AVP activates AGTR1 group.
- Prostaglandin F2alpha activates AGTR1 group.
- 1-Acyl-sn-glycerol 3-phosphate activates AGTR1 group.
- L-Glutamate activates AGTR1 group.
- CXCL8 activates AGTR1 group.

[Genes]
- PIP5K1A (102528328): phosphatidylinositol 4-phosphate 5-kinase type-1 alpha isoform X6 [K00889; EC 2.7.1.68]
- PIP5K1B (102530337): phosphatidylinositol 4-phosphate 5-kinase type-1 beta isoform X1 [K00889; EC 2.7.1.68]
- PIP5K1C (102538156): phosphatidylinositol 4-phosphate 5-kinase type-1 gamma isoform X12 [K00889; EC 2.7.1.68]
- DGKB (102527031): diacylglycerol kinase beta isoform X1 [K00901; EC 2.7.1.107]
- DGKK (102529471): diacylglycerol kinase kappa [K00901; EC 2.7.1.107]
- DGKG (102531271): diacylglycerol kinase gamma isoform X1 [K00901; EC 2.7.1.107]
- DGKH (102536464): diacylglycerol kinase eta isoform X1 [K00901; EC 2.7.1.107]
- DGKD (102536508): diacylglycerol kinase delta [K00901; EC 2.7.1.107]
- DGKZ (102537161): diacylglycerol kinase zeta isoform X3 [K00901; EC 2.7.1.107]
- DGKI (102537659): diacylglycerol kinase iota isoform X1 [K00901; EC 2.7.1.107]
- DGKA (102538573): diacylglycerol kinase alpha isoform X1 [K00901; EC 2.7.1.107]
- DGKE (102543029): diacylglycerol kinase epsilon isoform X1 [K00901; EC 2.7.1.107]
- DGKQ (102543329): diacylglycerol kinase theta isoform X1 [K00901; EC 2.7.1.107]
- PIK3CD (102524821): phosphatidylinositol 4,5-bisphosphate 3-kinase catalytic subunit delta isoform [K00922; EC 2.7.1.153]
- PIK3CB (102540289): phosphatidylinositol 4,5-bisphosphate 3-kinase catalytic subunit beta isoform [K00922; EC 2.7.1.153]
- PIK3CA (102543068): phosphatidylinositol 4,5-bisphosphate 3-kinase catalytic subunit alpha isoform [K00922; EC 2.7.1.153]
- PLPP2 (102526888): phospholipid phosphatase 2 isoform X1 [K01080; EC 3.1.3.4, 3.1.3.113, 3.1.3.114, 3.1.3.115]
- PLPP1 (102538599): phospholipid phosphatase 1 isoform X1 [K01080; EC 3.1.3.4, 3.1.3.113, 3.1.3.114, 3.1.3.115]
- PLPP3 (102539458): phospholipid phosphatase 3 isoform X1 [K01080; EC 3.1.3.4, 3.1.3.113, 3.1.3.114, 3.1.3.115]
- PLD2 (102537789): phospholipase D2 [K01115; EC 3.1.4.4]
- PLD1 (102538815): phospholipase D1 isoform X1 [K01115; EC 3.1.4.4]
- PLCG1 (102542680): 1-phosphatidylinositol 4,5-bisphosphate phosphodiesterase gamma-1 isoform X1 [K01116; EC 3.1.4.11]
- F2 (102534618): prothrombin isoform X2 [K01313; EC 3.4.21.5]
- DNM3 (102534531): dynamin-3 isoform X7 [K01528; EC 3.6.5.5]
- DNM1 (102542382): LOW QUALITY PROTEIN: dynamin-1 [K01528; EC 3.6.5.5]
- PIK3R1 (102532395): phosphatidylinositol 3-kinase regulatory subunit alpha isoform X1 [K02649]
- PIK3R3 (102536225): phosphoinositide-3-kinase regulatory subunit alpha/beta/delta [K02649]
- PIK3R2 (102536302): phosphatidylinositol 3-kinase regulatory subunit beta [K02649]
- PRKCA (102541926): protein kinase C alpha type isoform X2 [K02677; EC 2.7.11.13]
- HRAS (102525363): GTPase HRas isoform X1 [K02833]
- SOS2 (102541429): son of sevenless homolog 2 [K03099]
- SOS1 (102543818): son of sevenless homolog 1 isoform X1 [K03099]
- F2R (102544814): proteinase-activated receptor 1 [K03914]
- AGTR1 (102531032): type-1 angiotensin II receptor [K04166]
- CXCR2 (102525776): LOW QUALITY PROTEIN: C-X-C chemokine receptor type 2-like [K04175]
- AVPR1A (102539474): vasopressin V1a receptor [K04226]
- AVPR1B (102539943): vasopressin V1b receptor [K04227]
- AVPR2 (102546047): vasopressin V2 receptor isoform X2 [K04228]
- PTGFR (102529947): prostaglandin F2-alpha receptor [K04262]
- LPAR6 (102545538): lysophosphatidic acid receptor 6 [K04273]
- LPAR4 (102539962): lysophosphatidic acid receptor 4 [K04275]
- LPAR1 (102537432): lysophosphatidic acid receptor 1 isoform X1 [K04289]
- LPAR2 (102525980): lysophosphatidic acid receptor 2 isoform X1 [K04291]
- LPAR3 (102535339): lysophosphatidic acid receptor 3 [K04294]
- GNA12 (102536014): guanine nucleotide-binding protein subunit alpha-12 isoform X1 [K04346]
- RAPGEF4 (102528724): rap guanine nucleotide exchange factor 4 isoform X3 [K04351]
- EGF (102537002): pro-epidermal growth factor isoform X1 [K04357]
- PDGFA (102532201): platelet-derived growth factor subunit A isoform X1 [K04359]
- EGFR (102538051): LOW QUALITY PROTEIN: epidermal growth factor receptor [K04361; EC 2.7.10.1]
- PDGFRA (102528303): platelet-derived growth factor receptor alpha [K04363; EC 2.7.10.1]
- GRB2 (102532895): growth factor receptor-bound protein 2 [K04364]
- RAF1 (102543308): RAF proto-oncogene serine/threonine-protein kinase isoform X1 [K04366; EC 2.7.11.1]
- MAP2K1 (102530118): dual specificity mitogen-activated protein kinase kinase 1 [K04368; EC 2.7.12.2]
- MAP2K2 (102534668): dual specificity mitogen-activated protein kinase kinase 2 [K04369; EC 2.7.12.2]
- MAPK1 (102528720): mitogen-activated protein kinase 1 [K04371; EC 2.7.11.24]
- MAPK3 (102536713): mitogen-activated protein kinase 3 [K04371; EC 2.7.11.24]
- AKT1 (102526860): RAC-alpha serine/threonine-protein kinase isoform X1 [K04456; EC 2.7.11.1]
- AKT3 (102542031): RAC-gamma serine/threonine-protein kinase isoform X1 [K04456; EC 2.7.11.1]
- AKT2 (102546009): RAC-beta serine/threonine-protein kinase isoform X1 [K04456; EC 2.7.11.1]
- RHOA (102534196): transforming protein RhoA [K04513]
- INS (116285510): insulin [K04526]
- INSR (102544508): insulin receptor isoform X3 [K04527; EC 2.7.10.1]
- GRM1 (102535537): metabotropic glutamate receptor 1 [K04603]
- GRM5 (102543854): metabotropic glutamate receptor 5 [K04604]
- GRM2 (102527507): metabotropic glutamate receptor 2 isoform X1 [K04605]
- GRM3 (102534192): metabotropic glutamate receptor 3 [K04606]
- GRM4 (102526867): metabotropic glutamate receptor 4 isoform X1 [K04607]
- GRM6 (102529713): metabotropic glutamate receptor 6 [K04608]
- GRM7 (102532446): metabotropic glutamate receptor 7 isoform X5 [K04609]
- GRM8 (102534152): metabotropic glutamate receptor 8 [K04610]
- GNAS (102528916): LOW QUALITY PROTEIN: neuroendocrine secretory protein 55 [K04632]
- 102533381: LOW QUALITY PROTEIN: guanine nucleotide-binding protein G(s) subunit alpha isoforms XLas [K04632]
- GNA13 (102542921): guanine nucleotide-binding protein subunit alpha-13 [K04639]
- SPHK2 (102525050): sphingosine kinase 2 isoform X2 [K04718; EC 2.7.1.91]
- SPHK1 (102533298): sphingosine kinase 1 isoform X1 [K04718; EC 2.7.1.91]
- PDGFRB (102545129): platelet-derived growth factor receptor beta [K05089; EC 2.7.10.1]
- KIT (102528563): mast/stem cell growth factor receptor Kit isoform X4 [K05091; EC 2.7.10.1]
- AVP (102537898): vasopressin-neurophysin 2-copeptin [K05242]
- PDGFD (102539007): platelet-derived growth factor D isoform X1 [K05450]
- PDGFC (102541506): platelet-derived growth factor C isoform X1 [K05450]
- KITLG (102546113): kit ligand isoform X1 [K05461]
- FYN (102538350): tyrosine-protein kinase Fyn isoform X2 [K05703; EC 2.7.10.2]
- SYK (102539951): tyrosine-protein kinase SYK isoform X1 [K05855; EC 2.7.10.2]
- PLCB1 (102529315): 1-phosphatidylinositol 4,5-bisphosphate phosphodiesterase beta-1 isoform X1 [K05858; EC 3.1.4.11]
- PLCB4 (102529761): 1-phosphatidylinositol 4,5-bisphosphate phosphodiesterase beta-4 isoform X2 [K05858; EC 3.1.4.11]
- PLCB2 (102531845): 1-phosphatidylinositol 4,5-bisphosphate phosphodiesterase beta-2 [K05858; EC 3.1.4.11]
- PLCB3 (102538560): LOW QUALITY PROTEIN: 1-phosphatidylinositol 4,5-bisphosphate phosphodiesterase beta-3 [K05858; EC 3.1.4.11]
- PLCG2 (102540897): 1-phosphatidylinositol 4,5-bisphosphate phosphodiesterase gamma-2 isoform X1 [K05859; EC 3.1.4.11]
- PTK2B (102535738): protein-tyrosine kinase 2-beta isoform X1 [K05871; EC 2.7.10.2]
- SHC1 (102526482): SHC-transforming protein 1 isoform X1 [K06279]
- MTOR (102529880): LOW QUALITY PROTEIN: serine/threonine-protein kinase mTOR [K07203; EC 2.7.11.1]
- TSC1 (102545424): hamartin isoform X1 [K07206]
- TSC2 (102524933): LOW QUALITY PROTEIN: tuberin [K07207]
- RHEB (102535181): GTP-binding protein Rheb [K07208]
- PTPN11 (102529754): tyrosine-protein phosphatase non-receptor type 11 isoform X3 [K07293; EC 3.1.3.48]
- 102539029: tyrosine-protein phosphatase non-receptor type 11-like [K07293; EC 3.1.3.48]
- KRAS (102529990): GTPase KRas isoform X2 [K07827]
- NRAS (102534785): GTPase NRas [K07828]
- RRAS (102526809): ras-related protein R-Ras [K07829]
- RRAS2 (102535239): ras-related protein R-Ras2 [K07830]
- MRAS (102538807): ras-related protein M-Ras isoform X1 [K07831]
- RALA (102542835): ras-related protein Ral-A [K07834]
- RALB (102532874): ras-related protein Ral-B [K07835]
- ARF1 (102526168): ADP-ribosylation factor 1 [K07937]
- 102526853: ADP-ribosylation factor 2 [K07937]
- ARF6 (102542106): ADP-ribosylation factor 6 [K07941]
- FCER1G (102530323): high affinity immunoglobulin epsilon receptor subunit gamma [K07983]
- RAPGEF3 (102527378): rap guanine nucleotide exchange factor 3 isoform X1 [K08014]
- ADCY1 (102538400): LOW QUALITY PROTEIN: adenylate cyclase type 1 [K08041; EC 4.6.1.1]
- ADCY2 (102539698): adenylate cyclase type 2 isoform X1 [K08042; EC 4.6.1.1]
- ADCY3 (102536207): adenylate cyclase type 3 isoform X5 [K08043; EC 4.6.1.1]
- ADCY4 (102544207): adenylate cyclase type 4 [K08044; EC 4.6.1.1]
- ADCY5 (102534219): adenylate cyclase type 5 [K08045; EC 4.6.1.1]
- ADCY6 (102532587): adenylate cyclase type 6 isoform X1 [K08046; EC 4.6.1.1]
- ADCY7 (102529498): adenylate cyclase type 7 isoform X2 [K08047; EC 4.6.1.1]
- ADCY8 (102543885): adenylate cyclase type 8 isoform X1 [K08048; EC 4.6.1.1]
- ADCY9 (102535401): adenylate cyclase type 9 [K08049; EC 4.6.1.1]
- FCER1A (102539793): high affinity immunoglobulin epsilon receptor subunit alpha [K08089]
- MS4A2 (102528140): high affinity immunoglobulin epsilon receptor subunit beta [K08090]
- GAB2 (102524978): GRB2-associated-binding protein 2 isoform X2 [K08091]
- LPAR5 (102545139): lysophosphatidic acid receptor 5 [K08390]
- RALGDS (102528835): ral guanine nucleotide dissociation stimulator isoform X1 [K08732]
- GAB1 (102529162): LOW QUALITY PROTEIN: GRB2-associated-binding protein 1 [K09593]
- AGT (102543577): angiotensinogen [K09821]
- CXCL8 (102533127): interleukin-8 [K10030]
- AGPAT1 (102531182): 1-acyl-sn-glycerol-3-phosphate acyltransferase alpha [K13509; EC 2.3.1.51]
- AGPAT2 (102541604): 1-acyl-sn-glycerol-3-phosphate acyltransferase beta [K13509; EC 2.3.1.51]
- AGPAT4 (102524727): 1-acyl-sn-glycerol-3-phosphate acyltransferase delta isoform X1 [K13523; EC 2.3.1.51, 2.3.1.-]
- AGPAT3 (102530883): 1-acyl-sn-glycerol-3-phosphate acyltransferase gamma [K13523; EC 2.3.1.51, 2.3.1.-]
- PLA2G4E (102529727): LOW QUALITY PROTEIN: cytosolic phospholipase A2 epsilon [K16342; EC 3.1.1.4]
- PLA2G4F (102529998): cytosolic phospholipase A2 zeta isoform X1 [K16342; EC 3.1.1.4]
- PLA2G4B (102533803): cytosolic phospholipase A2 beta isoform X1 [K16342; EC 3.1.1.4]
- PLA2G4D (102534320): cytosolic phospholipase A2 delta isoform X1 [K16342; EC 3.1.1.4]
- PLA2G4A (102535790): cytosolic phospholipase A2 [K16342; EC 3.1.1.4]
- PDGFB (102530206): platelet-derived growth factor subunit B [K17386]
- SHC2 (102526634): SHC-transforming protein 2 isoform X1 [K17447]
- SHC3 (102541852): SHC-transforming protein 3 [K17448]
- SHC4 (102528702): SHC-transforming protein 4 [K17449]
- CYTH2 (102525795): cytohesin-2 [K18441]
- CYTH3 (102531641): cytohesin-3 [K18441]
- CYTH4 (102541988): cytohesin-4 [K18441]
- CYTH1 (102544459): cytohesin-1 isoform X1 [K18441]
- AGPAT5 (102538114): 1-acyl-sn-glycerol-3-phosphate acyltransferase epsilon isoform X1 [K19007; EC 2.3.1.51]
- PIK3CG (102538381): phosphatidylinositol 4,5-bisphosphate 3-kinase catalytic subunit gamma isoform isoform X2 [K21289; EC 2.7.1.153]
- PIK3R6 (102529918): phosphoinositide-3-kinase regulatory subunit 5/6 [K21290]
- PIK3R5 (102544745): phosphoinositide-3-kinase regulatory subunit 5/6 [K21290]
- DNM2 (102540236): dynamin-2 isoform X1 [K23484; EC 3.6.5.5]
